EMBL GEMs Endozoicomonas montiporae CL 33: Folate biosynthesis
Organism: Endozoicomonas montiporae CL 33
3 reactions and 2 genes.
The model file names no subsystems; reactions are grouped by the subsystem or pathway that their identifiers have in BiGG, VMH, KEGG or MetaCyc, so a group may be only a fragment of its pathway.

1. Dihydroneopterin aldolase (DHNPA_1)
   Dihydroneopterin -> Glycolaldehyde + 2 Amino 4 hydroxy 6 hydroxymethyl 7 8 dihydropteridine  (cytosol)

2. Dihydropteroate synthase (DHPS)
   4-Aminobenzoate + 2 Amino 4 hydroxy 6 hydroxymethyl 7 8 dihydropteridine -> Dihydropteroate + H2O  (cytosol)
   Genes: WP_034878342.1

3. PABB, EC 2.6.1.85
   Chorismate + Ammonium -> 4-amino-4-deoxychorismate + H2O  (cytosol)
   Genes: WP_034875243.1

Genes: WP_034878342.1, WP_034875243.1